# Selenocompound metabolism - Carica papaya (papaya)
KEGG pathway cpap00450
Organism: Carica papaya (papaya) (Eukaryotes > Plants > Eudicots > Papaya family)
Derived from the reference map by orthology, which does not show that the pathway is active here.
Class: Metabolism > Metabolism of other amino acids

Reactions
- L-Selenocysteine => L-Alanine + Hydrogen selenide. L-Selenocysteine + Reduced acceptor <=> Hydrogen selenide + L-Alanine + Acceptor (R03599, EC 4.4.1.16). Catalysed by cysteine desulfurase / selenocysteine lyase: CPNIFS (110816959).
- Selenate => Adenylyl selenate. ATP + Selenate <=> Diphosphate + Adenylyl selenate (R04929, EC 2.7.7.4). Catalysed by 3'-phosphoadenosine 5'-phosphosulfate synthase: APS1 (110815868).
- L-Selenocystathionine => Selenohomocysteine. L-Selenocystathionine + H2O <=> Selenohomocysteine + Ammonia + Pyruvate (R04941, EC 4.4.1.13). Catalysed by cysteine-S-conjugate beta-lyase: CBL (110822895).
- Selenohomocysteine => L-Selenomethionine. Selenohomocysteine + 5-Methyltetrahydropteroyltri-L-glutamate <=> L-Selenomethionine + Tetrahydropteroyltri-L-glutamate (R09365, EC 2.1.1.14). Catalysed by 5-methyltetrahydropteroyltriglutamate--homocysteine methyltransferase: 110807787, 110810686.
- L-Selenomethionine => Methaneselenol. L-Selenomethionine + H2O <=> Methaneselenol + Ammonia + 2-Oxobutanoate (R04770, EC 4.4.1.11). Catalysed by methionine-gamma-lyase: MGL (110814980).
- L-Selenomethionine <=> Se-Methylselenomethionine. S-Adenosyl-L-methionine + L-Selenomethionine <=> S-Adenosyl-L-homocysteine + Se-Methylselenomethionine (R04772, EC 2.1.1.12). Catalysed by methionine S-methyltransferase: MMT (110807371).
- L-Selenomethionine => Selenomethionyl-tRNA(Met). ATP + L-Selenomethionine + tRNA(Met) <=> AMP + Diphosphate + Selenomethionyl-tRNA(Met) (R04773, EC 6.1.1.10). Catalysed by methionyl-tRNA synthetase: 110811945, 110821660, 110824161.
- Selenite => Hydrogen selenide. Hydrogen selenide + 3 NADP+ + 3 H2O <=> Selenite + 3 NADPH + 5 H+ (R03596, EC 1.8.1.9). Catalysed by thioredoxin reductase (NADPH): NTRC (110814758), NTRA (110822504).
- Methylselenic acid => Methaneselenol. 2 NADPH + 2 H+ + Methylselenic acid <=> 2 NADP+ + 2 H2O + Methaneselenol (R09372, EC 1.8.1.9). Catalysed by thioredoxin reductase (NADPH): NTRC, NTRA.
